One subsystem of EMBL GEMs Rhodococcus fascians A44A A44a, a genome-scale metabolic model of Rhodococcus fascians A44A A44a: 4 reactions and 5 genes.
The model file names no subsystems; reactions are grouped by the subsystem or pathway that their identifiers have in BiGG, VMH, KEGG or MetaCyc, so a group may be only a fragment of its pathway.

1. Glyoxalate carboligase, EC 4.1.1.47
   2 Glyoxylate + H+ -> 2-Hydroxy-3-oxopropanoate + CO2  (cytosol)
   Genes: WP_020111714.1

2. Glycerate kinase, EC 2.7.1.31
   ATP + (R)-Glycerate -> 3-Phospho-D-glycerate + ADP + H+  (cytosol)
   Genes: WP_033188091.1 or WP_037184675.1

3. Glycolate dehydrogenase (NAD), EC 1.1.1.79
   Glyoxylate + H+ + NADH -> Glycolate + NAD+  (cytosol)
   Genes: WP_019667754.1 or WP_037184072.1

4. Glycolate dehydrogenase (NADP), EC 1.1.1.79
   Glyoxylate + H+ + NADPH -> Glycolate + NADP+  (cytosol)
   Genes: WP_037184072.1

Genes: WP_020111714.1, WP_033188091.1, WP_037184675.1, WP_019667754.1, WP_037184072.1

Subsystem: Glyoxylate Metabolism